Selenocysteinyl-tRNA(Sec) biosynthesis in Fischerella major NIES-592

Class: Aminoacyl-tRNA biosynthesis. Proteins placed by automatic annotation (unreviewed entries).

Sub-pathway: L-seryl-tRNA(Sec) from L-serine and tRNA(Sec)
Step 1 of 1: serine--tRNA ligase (EC 6.1.1.11). Genes: serS (NIES592_09375, A0A1U7H059)
  tRNA(Ser) + L-serine + ATP = L-seryl-tRNA(Ser) + AMP + diphosphate + H(+) [RHEA:12292]
  tRNA(Sec) + L-serine + ATP = L-seryl-tRNA(Sec) + AMP + diphosphate + H(+) [RHEA:42580]
